Organism: Mus musculus (translated from human by orthology)
Modification: phosphorylation
Evidence: text mining, prediction, high-throughput screens or automatic expansion of pathway diagrams; not curated as such by hand; the effect may be indirect

Proteins and sites reported downstream:
1. Lats1: Ser908 [REACH; PMID 29093443]

Upstream protein: Atp8a1
Protein name: Phospholipid-transporting ATPase IA